Organism: Halorubrum aidingense JCM 13560. Proteins placed by automatic annotation (unreviewed entries).

Sub-pathway: dUMP from dCTP (dUTP route)
Step 1 of 2: dCTP deaminase (EC 3.5.4.13). Genes: dcd (C461_01881, M0PJS0)
  dCTP + H2O + H(+) = dUTP + NH4(+) [RHEA:22680]

Pathway: dUMP biosynthesis (pyrimidine metabolism) in Halorubrum aidingense JCM 13560.
